One subsystem of EMBL GEMs Roseomonas aerilata DSM 19363, a genome-scale metabolic model of Roseomonas aerilata DSM 19363: 28 reactions and 11 genes.
The model file names no subsystems; reactions are grouped by the subsystem or pathway that their identifiers have in BiGG, VMH, KEGG or MetaCyc, so a group may be only a fragment of its pathway.

reaction | equation | compartment | EC | gene rule | PMID
Acetaldehyde reversible transport | Acetaldehyde [extracellular space] ⇌ Acetaldehyde [cytosol] | several | - | none (spontaneous) | -
2 oxoglutarate reversible transport via symport | 2-Oxoglutarate [extracellular space] + H+ [extracellular space] ⇌ 2-Oxoglutarate [cytosol] + H+ [cytosol] | several | - | WP_052402317.1 | -
Aspartate transport via proton symport (2 H) | L-Aspartate [extracellular space] + 2 H+ [extracellular space] → L-Aspartate [cytosol] + 2 H+ [cytosol] | several | - | WP_043837034.1 | -
CO2 transporter via diffusion | CO2 [extracellular space] ⇌ CO2 [cytosol] | several | - | none (spontaneous) | -
Deoxyadenosine transport in via proton symport | Deoxyadenosine [extracellular space] + H+ [extracellular space] → Deoxyadenosine [cytosol] + H+ [cytosol] | several | - | WP_043836244.1 | -
Deoxycytidine transport in via proton symport | Deoxycytidine [extracellular space] + H+ [extracellular space] → Deoxycytidine [cytosol] + H+ [cytosol] | several | - | WP_043836244.1 | -
Deoxyuridine transport in via proton symport | Deoxyuridine [extracellular space] + H+ [extracellular space] → Deoxyuridine [cytosol] + H+ [cytosol] | several | - | WP_043836244.1 | -
Fumarate transport via proton symport (2 H) | Fumarate [extracellular space] + 2 H+ [extracellular space] → Fumarate [cytosol] + 2 H+ [cytosol] | several | - | WP_043837034.1 | -
D-glucose transport in via proton symport | D-Glucose [extracellular space] + H+ [extracellular space] → D-Glucose [cytosol] + H+ [cytosol] | several | - | WP_052401941.1 | -
Guanine reversible transport via proton symport | Guanine [extracellular space] + H+ [extracellular space] → Guanine [cytosol] + H+ [cytosol] | several | - | WP_043836866.1 | -
H2O transport via diffusion | H2O [extracellular space] ⇌ H2O [cytosol] | several | - | none (spontaneous) | -
H2St | Hydrogen sulfide [extracellular space] ⇌ Hydrogen sulfide [cytosol] | several | - | none (spontaneous) | -
Hypoxanthine reversible transport via proton symport | H+ [extracellular space] + Hypoxanthine [extracellular space] → H+ [cytosol] + Hypoxanthine [cytosol] | several | - | WP_043836866.1 | -
L lactate reversible transport via proton symport | H+ [extracellular space] + L-Lactate [extracellular space] ⇌ H+ [cytosol] + L-Lactate [cytosol] | several | - | WP_043830426.1 | -
Malate transport via proton symport (2 H) | 2 H+ [extracellular space] + L-Malate [extracellular space] → 2 H+ [cytosol] + L-Malate [cytosol] | several | - | WP_043837034.1 | -
Sodium proton antiporter  HNA is 11 | Sodium [cytosol] + H+ [extracellular space] → H+ [cytosol] + Sodium [extracellular space] | several | - | WP_043829154.1 or WP_052401396.1 | -
Ammonia reversible transport | Ammonium [extracellular space] ⇌ Ammonium [cytosol] | several | - | none (spontaneous) | -
Nmntp | H+ [extracellular space] + NMN [extracellular space] → H+ [cytosol] + NMN [cytosol] | several | - | - | -
O2 transport  diffusion | O2 [extracellular space] ⇌ O2 [cytosol] | several | - | none (spontaneous) | -
Phosphate reversible transport via symport | H+ [extracellular space] + Phosphate [extracellular space] ⇌ H+ [cytosol] + Phosphate [cytosol] | several | - | WP_043834224.1 | -
L proline reversible transport via proton symport | H+ [extracellular space] + L-Proline [extracellular space] ⇌ H+ [cytosol] + L-Proline [cytosol] | several | - | WP_043837238.1 | -
Pyruvate transport in via proton symport | H+ [extracellular space] + Pyruvate [extracellular space] ⇌ H+ [cytosol] + Pyruvate [cytosol] | several | - | WP_043830426.1 | -
SO4t4 2 | 2 Sodium [extracellular space] + Sulfate [extracellular space] → 2 Sodium [cytosol] + Sulfate [cytosol] | several | - | WP_043835513.1 | -
Spermidine transport out via proton antiport | Spermidine [cytosol] + H+ [extracellular space] → H+ [cytosol] + Spermidine [extracellular space] | several | - | - | -
Succinate transport via proton symport (2 H) | 2 H+ [extracellular space] + Succinate [extracellular space] → 2 H+ [cytosol] + Succinate [cytosol] | several | - | WP_043837034.1 | -
Succinate transport via proton symport | H+ [extracellular space] + Succinate [extracellular space] ⇌ H+ [cytosol] + Succinate [cytosol] | several | - | - | -
Uridine transport in via proton symport | H+ [extracellular space] + Uridine [extracellular space] → H+ [cytosol] + Uridine [cytosol] | several | - | WP_043836244.1 | -
Xanthosine transport in via proton symport | H+ [extracellular space] + Xanthosine [extracellular space] ⇌ H+ [cytosol] + Xanthosine [cytosol] | several | - | - | -

Subsystem: Transport, extracellular